One subsystem of EMBL GEMs Methylophaga thiooxydans DMS010, a genome-scale metabolic model of Methylophaga thiooxydans DMS010: 3 reactions and 2 genes.
The model file names no subsystems; reactions are grouped by the subsystem or pathway that their identifiers have in BiGG, VMH, KEGG or MetaCyc, so a group may be only a fragment of its pathway.

- L-Malate + Menaquinone 6 => Oxaloacetate + Menaquinol 6 in the cytosol. MDH4 (EC 1.1.99.16), encoded by WP_008291798.1.
- ATP + Bicarbonate + Pyruvate => ADP + H+ + Oxaloacetate + Phosphate in the cytosol. Pyruvate carboxylase (EC 6.4.1.1), encoded by WP_008291051.1.
- Nicotinamide adenine dinucleotide + Dihydrolipoamide => H+ + Nicotinamide adenine dinucleotide - reduced + Lipoamide in the cytosol. Pyruvate dehydrogenase (dihydrolipoamide dehydrogenase) reversible (EC 1.8.1.4), no gene assigned.

Subsystem: TCA cycle